# Cytoskeleton organisation > actin and tubulin folding > post-CCT Tubulin folding pathway > tubulin folding cofactor (ARL2)

Organism: Capsicum annuum
Source: MapMan bin assignment (PLAZA 5.0)

Genes assigned to this bin (2):
- CAN.G33.7
- CAN.G700.20

Identifier: 20.3.3.2
Parent bin: Cytoskeleton organisation > actin and tubulin folding > post-CCT Tubulin folding pathway
